MapMan bin: Coenzyme metabolism > tetrahydrofolate metabolism > folyl-polyglutamate synthetase
Species: Lotus japonicus
Database: MapMan bin assignment (MapMan store resource 543)
Identifier: 7.5.6
Parent bin: Coenzyme metabolism > tetrahydrofolate metabolism

Genes assigned to this bin (3):
- lotjagi5g1v0134600
- lotjagi6g1v0066300
- lotjagi1g1v0086300
